Fructose and mannose metabolism in Lachnospiraceae nov ERR2221212
Subsystem of AGORA2 Lachnospiraceae nov ERR2221212, a genome-scale metabolic model of Lachnospiraceae nov ERR2221212, version 2.01. It holds 16 reactions and 41 genes.
Reactions are grouped by the subsystem they have in other AGORA2 strains.

1. D-Fructose 1-Phosphate D-Glyceraldehyde-3-Phosphate-Lyase (FBA2), EC 4.1.2.13
   D-Fructose 1-phosphate <-> Dihydroxyacetone phosphate + D-Glyceraldehyde  (cytoplasm)
   Genes: ERR2221212.contigs.RAST.CDS.3639 or ERR2221212.contigs.RAST.CDS.2198 or ERR2221212.contigs.RAST.CDS.1713 or ERR2221212.contigs.RAST.CDS.5895 or ERR2221212.contigs.RAST.CDS.3703 or ERR2221212.contigs.RAST.CDS.2921 or ERR2221212.contigs.RAST.CDS.4497 or ERR2221212.contigs.RAST.CDS.2199 or ERR2221212.contigs.RAST.CDS.5135 or ERR2221212.contigs.RAST.CDS.4069 or ERR2221212.contigs.RAST.CDS.2526

2. Rhamnulose-1-phosphate aldolase (RMPA), EC 4.1.2.19
   L-Rhamnulose 1-phosphate <-> Dihydroxyacetone phosphate + (S)-lactaldehyde  (cytoplasm)
   Genes: ERR2221212.contigs.RAST.CDS.1461

3. L-fucose isomerase (FCI), EC 5.3.1.25
   L-fucose <-> L-fuculose  (cytoplasm)
   Genes: ERR2221212.contigs.RAST.CDS.4282

4. L-fuculokinase (FCLK), EC 2.7.1.51
   ATP + L-fuculose -> ADP + L-Fuculose 1-phosphate + H+  (cytoplasm)
   Genes: ERR2221212.contigs.RAST.CDS.4283

5. Mannose-1-Phosphate Guanylyltransferase (GDP) (MAN1PT2), EC 2.7.7.22
   GDP + H+ + D-Mannose 1-phosphate -> GDP-alpha-D-mannose(2-) + phosphate  (cytoplasm)
   Genes: ERR2221212.contigs.RAST.CDS.4744 or ERR2221212.contigs.RAST.CDS.4737

6. GDP-D-Mannose Dehydratase (GMAND), EC 4.2.1.47
   GDP-alpha-D-mannose(2-) -> GDP-4-dehydro-6-deoxy-alpha-D-mannose(2-) + H2O  (cytoplasm)
   Genes: ERR2221212.contigs.RAST.CDS.4727

7. GDP-L-Fucose Synthase (GFUCS), EC 1.1.1.271
   GDP-4-dehydro-6-deoxy-alpha-D-mannose(2-) + H+ + NADPH -> GDP-L-fucose(2-) + NADP+  (cytoplasm)
   Genes: ERR2221212.contigs.RAST.CDS.4729

8. Alpha-galactosidase (EC 3.2.1.22) (MANA4)
   H2O + mannotriose (beta-1,4) <-> D-Galactose + Melibiose  (cytoplasm)
   Genes: ERR2221212.contigs.RAST.CDS.121 or ERR2221212.contigs.RAST.CDS.3655 or ERR2221212.contigs.RAST.CDS.397 or ERR2221212.contigs.RAST.CDS.1921 or ERR2221212.contigs.RAST.CDS.1741 or ERR2221212.contigs.RAST.CDS.6275 or ERR2221212.contigs.RAST.CDS.1309 or ERR2221212.contigs.RAST.CDS.4345 or ERR2221212.contigs.RAST.CDS.5436

9. Phosphomannomutase (PMANM), EC 5.4.2.8
   D-Mannose 1-phosphate <-> D-Mannose 6-phosphate  (cytoplasm)
   Genes: ERR2221212.contigs.RAST.CDS.4745

10. Mannose-6-Phosphate Isomerase (MAN6PI), EC 5.3.1.8
   D-Mannose 6-phosphate <-> D-Fructose 6-phosphate  (cytoplasm)
   Genes: ERR2221212.contigs.RAST.CDS.4251 or ERR2221212.contigs.RAST.CDS.3305 or ERR2221212.contigs.RAST.CDS.7295 or ERR2221212.contigs.RAST.CDS.3208

11. L-rhamnose isomerase (RMI), EC 5.3.1.14
   L-Rhamnose <-> L-Rhamnulose  (cytoplasm)
   Genes: ERR2221212.contigs.RAST.CDS.1462

12. rhamnulokinase (RMK), EC 2.7.1.5
   ATP + L-Rhamnulose -> ADP + H+ + L-Rhamnulose 1-phosphate  (cytoplasm)
   Genes: ERR2221212.contigs.RAST.CDS.6999 or ERR2221212.contigs.RAST.CDS.1464

13. D-Sorbitol Dehydrogenase (D-Fructose Producing) (SBTD_D2), EC 1.1.1.14, 1.1.1.15
   NAD+ + D-glucitol -> D-Fructose + H+ + NADH  (cytoplasm)
   Genes: ERR2221212.contigs.RAST.CDS.1701 or ERR2221212.contigs.RAST.CDS.850

14. Hexokinase (D-Fructose:ATP) (HEX7), EC 2.7.1.1, 2.7.1.4
   ATP + D-Fructose -> ADP + D-Fructose 6-phosphate + H+  (cytoplasm)
   Genes: ERR2221212.contigs.RAST.CDS.847 or ERR2221212.contigs.RAST.CDS.2317

15. xylose isomerase (XYLI2), EC 5.3.1.5
   D-glucose <-> D-Fructose  (cytoplasm)
   Genes: ERR2221212.contigs.RAST.CDS.5892

16. L-sorbose 1-phosphate reductase (SRBL1PR), EC 1.1.1.-
   NADPH + L-Sorbose 1-phosphate <-> NADP+ + D-Sorbitol 6-phosphate  (cytoplasm)
   Genes: ERR2221212.contigs.RAST.CDS.3226

Genes: ERR2221212.contigs.RAST.CDS.3639, ERR2221212.contigs.RAST.CDS.2198, ERR2221212.contigs.RAST.CDS.1713, ERR2221212.contigs.RAST.CDS.5895, ERR2221212.contigs.RAST.CDS.3703, ERR2221212.contigs.RAST.CDS.2921, ERR2221212.contigs.RAST.CDS.4497, ERR2221212.contigs.RAST.CDS.2199, ERR2221212.contigs.RAST.CDS.5135, ERR2221212.contigs.RAST.CDS.4069, ERR2221212.contigs.RAST.CDS.2526, ERR2221212.contigs.RAST.CDS.4282, ERR2221212.contigs.RAST.CDS.4283, ERR2221212.contigs.RAST.CDS.4729, ERR2221212.contigs.RAST.CDS.4727, ERR2221212.contigs.RAST.CDS.847, ERR2221212.contigs.RAST.CDS.2317, ERR2221212.contigs.RAST.CDS.4744, ERR2221212.contigs.RAST.CDS.4737, ERR2221212.contigs.RAST.CDS.4251, ERR2221212.contigs.RAST.CDS.3305, ERR2221212.contigs.RAST.CDS.7295, ERR2221212.contigs.RAST.CDS.3208, ERR2221212.contigs.RAST.CDS.121, ERR2221212.contigs.RAST.CDS.3655, ERR2221212.contigs.RAST.CDS.397, ERR2221212.contigs.RAST.CDS.1921, ERR2221212.contigs.RAST.CDS.1741, ERR2221212.contigs.RAST.CDS.6275, ERR2221212.contigs.RAST.CDS.1309, ERR2221212.contigs.RAST.CDS.4345, ERR2221212.contigs.RAST.CDS.5436, ERR2221212.contigs.RAST.CDS.4745, ERR2221212.contigs.RAST.CDS.1462, ERR2221212.contigs.RAST.CDS.6999, ERR2221212.contigs.RAST.CDS.1464, ERR2221212.contigs.RAST.CDS.1461, ERR2221212.contigs.RAST.CDS.1701, ERR2221212.contigs.RAST.CDS.850, ERR2221212.contigs.RAST.CDS.3226, ERR2221212.contigs.RAST.CDS.5892